One subsystem of 2803918.3 (emmamglass/ProbioticsAndWomensHealth), a genome-scale metabolic model of Marinobacter mangrovi: 7 reactions and 10 genes.
The model file names no subsystems; reactions are grouped by the subsystem or pathway that their identifiers have in BiGG, VMH, KEGG or MetaCyc, so a group may be only a fragment of its pathway.
Gene identifiers with a prefix, such as mhc:MARHY0563, appear to be sequence matches in KEGG and can belong to other species.

1. Biotin:CoA ligase (AMP-forming), EC 6.2.1.11, 6.3.4.10, 6.3.4.11
   BIOT + ATP => Biotinyl-5-AMP + PPi  (cytosol)
   Genes: mhc:MARHY0563

2. Biotinyl-5'-AMP:apo-[carboxylase] ligase (AMP-forming), EC 6.3.4.10, 6.3.4.11, 6.3.4.15
   Apo-[carboxylase] + Biotinyl-5-AMP <=> Holo-[carboxylase] + AMP + 2 H+  (cytosol)
   Genes: mhc:MARHY0563

3. S-Adenosyl-L-Methionine:Malonyl-Coa O-Methyltransferase, EC 2.1.1.197
   Malonyl-CoA + S-Adenosyl-L-methionine <=> Malonyl-CoA methyl ester + S-Adenosyl-homocysteine  (cytosol)
   Genes: mari:ACP86_02780 or bbag:E1O_28840 or dji:CH75_13015

4. Pimelyl-[Acyl-Carrier Protein] Methyl Ester Hydrolase, EC 3.1.1.85
   O-[S-(6-methoxycarbonylhexanoyl)pantetheine-4'-phosphoryl]-L-serine(1-) residue + H2O <=> 7-Hydroxy-7-oxoheptanoyl-[acyl-carrier protein] + Methanol  (cytosol)
   Genes: hmi:soil367_12050 or mad:HP15_3294

5. 6-Carboxyhexanoyl-Coa:L-Alanine C-Carboxyhexanoyltransferase (Decarboxylating), EC 2.3.1.47
   Pimeloyl-CoA + L-Alanine + H+ <=> 8-Amino-7-oxononanoate + CoA + CO2  (cytosol)
   Genes: msx:AU14_12115

6. 7,8-diaminonanoate transaminase, EC 2.6.1.62
   8-Amino-7-oxononanoate + S-Adenosyl-L-methionine <=> S-Adenosyl-4-methylthio-2-oxobutanoate + 7-8-Diaminononanoate  (cytosol)
   Genes: maq:Maqu_3049

7. 7,8-Diaminononanoate:carbon-dioxide cyclo-ligase, EC 6.3.3.3
   7-8-Diaminononanoate + ATP + CO2 => Dethiobiotin + ADP + Phosphate + 3 H+  (cytosol)
   Genes: msr:AU15_00705 or sgl:SG1466

Subsystem: Biotin metabolism